Phosphatidylethanolamine biosynthesis in Winogradskyella endarachnes

Class: Phospholipid metabolism. Proteins placed by automatic annotation (unreviewed entries).

Sub-pathway: phosphatidylethanolamine from CDP-diacylglycerol
Step 2 of 2: phosphatidylserine decarboxylase (EC 4.1.1.65). Genes: psd (GN138_13670, A0A6L6UBY9)
  a 1,2-diacyl-sn-glycero-3-phospho-L-serine + H(+) = a 1,2-diacyl-sn-glycero-3-phosphoethanolamine + CO2 [RHEA:20828]
